# Mannose type O-glycan biosynthesis - Sanguibacter sp. HDW7
KEGG pathway sanw00515
Organism: Sanguibacter sp. HDW7 (Prokaryotes > Bacteria > Actinomycetota > Sanguibacter)
The steps and any description are KEGG's general ones. This genome's genes are matched to them by orthology.
Class: Metabolism > Glycan biosynthesis and metabolism

[Reactions]
- Dolichyl phosphate D-mannose + [Protein]-L-serine => (Man)1 (Ser/Thr)1. Dolichyl phosphate D-mannose + [Protein]-L-serine <=> Dolichyl phosphate + G13027 (R07620, EC 2.4.1.109). Catalysed by dolichyl-phosphate-mannose-protein mannosyltransferase: G7063_11795.
